Solute transport > carrier-mediated transport > DMT-type transporter superfamily > group-NST/TPT transporter activities > phosphometabolite transporter *(TPT/PPT/GPT/XPT)
Solanum tuberosum, MapMan bin assignment (Mercator4 v7, UniTato)

Identifier: 24.2.1.1.1
Parent bin: Solute transport > carrier-mediated transport > DMT-type transporter superfamily > group-NST/TPT transporter activities

Genes assigned to this bin (8):
- Soltu.DM.01G008290
- Soltu.DM.01G028960
- Soltu.DM.02G033120
- Soltu.DM.03G026750
- Soltu.DM.05G018750
- Soltu.DM.07G017870
- Soltu.DM.07G025810
- Soltu.DM.10G004860
